phaeogem Undaria pinnatifida: cardiolipin biosynthesis III
Organism: Undaria pinnatifida
3 reactions and 6 genes.

1. 3-phosphatidyl-1'-glycerol-3'-phosphate synthase
   a CDP-diacylglycerol + sn-glycerol 3-phosphate → CMP + a phosphatidylglycerophosphate + H+  (cytosol)
   Genes: UNPIN0495CG0060 and UNPIN0135CG0010

2. phosphatidylglycerophosphatase
   a phosphatidylglycerophosphate + H2O → a phosphatidylglycerol + phosphate  (cytosol)
   Genes: (UNPIN0186CG0110) or (UNPIN0031CG0230) or (UNPIN0233CG0130)

3. RXN0-7012
   a phosphatidylethanolamine + a phosphatidylglycerol → a cardiolipin + ethanolamine  (cytosol)
   Genes: UNPIN0001CG1360

Genes: UNPIN0186CG0110, UNPIN0031CG0230, UNPIN0233CG0130, UNPIN0495CG0060, UNPIN0135CG0010, UNPIN0001CG1360